One subsystem of EMBL GEMs Effusibacillus pohliae DSM 22757, a genome-scale metabolic model of Effusibacillus pohliae DSM 22757: 15 reactions and 3 genes.
The model file names no subsystems; reactions are grouped by the subsystem or pathway that their identifiers have in BiGG, VMH, KEGG or MetaCyc, so a group may be only a fragment of its pathway.

- 2-Dehydro-D-gluconate [extracellular space] ⇌ 2-Dehydro-D-gluconate [periplasm]. Ketogluconate transport via diffusion  extracellular to periplasm, no gene assigned.
- 3,4-Dihydroxybenzoate [extracellular space] ⇌ 3,4-Dihydroxybenzoate [periplasm]. 3,4DHBZt2, encoded by WP_018131361.1.
- 3-Methylbutanoic acid [extracellular space] ⇌ 3-Methylbutanoic acid [periplasm]. 3-methylbutanoic acid transport via diffusion (extracellular to periplasm), encoded by WP_018132061.1.
- 4-Hydroxybenzaldehyde [extracellular space] ⇌ 4-Hydroxybenzaldehyde [periplasm]. 4-hydroxybenzaldehyde transport via diffusion (extracellular to periplasm), encoded by WP_018132061.1.
- 4-Hydroxybenzoate [extracellular space] ⇌ 4-Hydroxybenzoate [periplasm]. 4-Hydroxybenzoate transport (extracellular), encoded by WP_018132061.1.
- Adenosine [extracellular space] ⇌ Adenosine [periplasm]. Adenosine transport via diffusion (extracellular to periplasm), no gene assigned.
- Benzaldehyde [periplasm] ⇌ Benzaldehyde [extracellular space]. Benzaldehyde transport via diffusion (Extra-organism to periplasm), encoded by WP_018132061.1.
- Benzoate [extracellular space] ⇌ Benzoate [periplasm]. Benzoate transport via diffusion (extracellular to periplasm), encoded by WP_018132061.1.
- Chromate [extracellular space] ⇌ Chromate [periplasm]. Cromate transport via diffusion (extracellular to periplasm), encoded by WP_018132061.1.
- Fe-enterobactin [extracellular space] + H+ [periplasm] → H+ [cytosol] + Fe-enterobactin [periplasm]. Fe-enterobactin transport via ton system (extracellular), no gene assigned.
- Guanine [extracellular space] ⇌ Guanine [periplasm]. Guanine transport via diffusion (extracellular to periplasm), encoded by WP_018132061.1.
- 4-Hydroxyphenylacetate [extracellular space] ⇌ 4-Hydroxyphenylacetate [periplasm]. 4-hydroxyphenylacetate transport via diffusion (extracellular to periplasm), encoded by WP_018132136.1.
- Oxalate [extracellular space] ⇌ Oxalate [periplasm]. Oxalate:Formate antiporter (extracellular to periplasm), encoded by WP_018132061.1.
- Protoheme [periplasm] → Protoheme [extracellular space]. Protoheme transport irreversible out via diffusion (periplasm to extracellular), no gene assigned.
- Toluene [extracellular space] ⇌ Toluene [periplasm]. Toluene  outer membrane porin transport, encoded by WP_018132061.1.

Genes: WP_018131361.1, WP_018132061.1, WP_018132136.1

Subsystem: Transport, Outer Membrane